USP17L6P
Organism: Homo sapiens
Evidence: text mining, prediction, high-throughput screens or automatic expansion of pathway diagrams; not curated as such by hand
Identifier: Q6QN14
Protein name: Ubiquitin carboxyl-terminal hydrolase 17-like protein 6

Text-mined or predicted regulation:
- Transcription factors without a cited paper, each regulates transcription of USP17L6P: TAL1, TFAP2C [PAZAR, DoRothEA confidence D]

Intercellular roles and location: intracellular